External stimuli response > light > UV-A/blue light > PLP-mediated photoperception
Quercus lobata, MapMan bin assignment (PLAZA 5.0)

Identifier: 26.1.2.4
Parent bin: External stimuli response > light > UV-A/blue light
Child terms with annotated genes: External stimuli response > light > UV-A/blue light > PLP-mediated photoperception > photoreceptor (PLP) (1)

External stimuli response > light > UV-A/blue light > PLP-mediated photoperception > photoreceptor (PLP) (1):
PLPB
